A KEGG organism pathway
Organism: Herbaspirillum sp. meg3 (Prokaryotes > Bacteria > Betaproteobacteria > Herbaspirillum)
The steps and any description are KEGG's general ones. This genome's genes are matched to them by orthology.

## Interactions and regulation (reference wiring, genes placed by orthology)
* hmeg3_08705 [cheA] group (hmeg3_08705 [cheA], hmeg3_11380 [cheA], hmeg3_15275 [cheA], hmeg3_20340 [cheA]) activates hmeg3_08130 [cheY] group (hmeg3_08130 [cheY], hmeg3_08700 [cheY], hmeg3_11395 [cheY], hmeg3_16550 [cheY], hmeg3_16600 [cheY], hmeg3_20350 [cheY]), hmeg3_08125 [cheB]/hmeg3_20310 [cheB]/hmeg3_23480 [cheB] and hmeg3_05865 [cheV]/hmeg3_11510 [cheV]/hmeg3_16620 [cheV] by phosphorylation.
* hmeg3_08125 [cheB]/hmeg3_20310 [cheB]/hmeg3_23480 [cheB] activates and inhibits hmeg3_00185 [mcp] group (hmeg3_00185 [mcp], hmeg3_00400 [mcp], hmeg3_00405 [mcp], hmeg3_00780 [mcp], hmeg3_00975 [mcp], hmeg3_01385 [mcp], hmeg3_01605 [mcp], hmeg3_01705 [mcp], hmeg3_01875 [mcp], hmeg3_03715 [mcp], hmeg3_04065 [mcp], hmeg3_05220 [mcp], hmeg3_05275 [mcp], hmeg3_05385 [mcp], hmeg3_05405 [mcp], hmeg3_05870 [mcp], hmeg3_06070 [mcp], hmeg3_06150 [mcp], hmeg3_06155 [mcp], hmeg3_06160 [mcp], hmeg3_06325 [mcp], hmeg3_07300 [mcp], hmeg3_07400 [mcp], hmeg3_08045 [mcp], hmeg3_08110 [mcp], hmeg3_08590 [mcp], hmeg3_09325 [mcp], hmeg3_09545 [mcp], hmeg3_09870 [mcp], hmeg3_11190 [mcp], hmeg3_11420 [mcp], hmeg3_11515 [mcp], hmeg3_11900 [mcp], hmeg3_12250 [mcp], hmeg3_13490 [mcp], hmeg3_13510 [mcp], hmeg3_15250 [mcp], hmeg3_17010 [mcp], hmeg3_17315 [mcp], hmeg3_19750 [mcp], hmeg3_19760 [mcp], hmeg3_19770 [mcp], hmeg3_19885 [mcp], hmeg3_20225 [mcp], hmeg3_20330 [mcp], hmeg3_20335 [mcp], hmeg3_20355 [mcp], hmeg3_20755 [mcp], hmeg3_20865 [mcp], hmeg3_21440 [mcp], hmeg3_22190 [mcp], hmeg3_23965 [mcp], hmeg3_24095 [mcp], hmeg3_24395 [mcp], hmeg3_03935 [tsr], hmeg3_13130 [tsr], hmeg3_15585 [tsr], hmeg3_16345 [tsr]) and hmeg3_11505 [aer]/hmeg3_21470 [aer] by demethylation.
* hmeg3_11505 [aer]/hmeg3_21470 [aer] activates the complex of hmeg3_08710 [cheW]/hmeg3_20325 [cheW] + hmeg3_08705 [cheA] group.
* hmeg3_00185 [mcp] group activates the complex of hmeg3_08710 [cheW]/hmeg3_20325 [cheW] + hmeg3_08705 [cheA] group.
* hmeg3_08130 [cheY] group acts indirectly on the complex of hmeg3_08280 [fliN] + hmeg3_08285 [fliM] + hmeg3_08315 [fliG].
* hmeg3_08130 [cheY] group dissociates from hmeg3_16595 [cheC].
* hmeg3_16595 [cheC] binds hmeg3_04985 [cheD]/hmeg3_08120 [cheD]/hmeg3_20315 [cheD].
* hmeg3_04985 [cheD]/hmeg3_08120 [cheD]/hmeg3_20315 [cheD] activates hmeg3_00185 [mcp] group and hmeg3_11505 [aer]/hmeg3_21470 [aer].
* The complex of hmeg3_08280 [fliN] + hmeg3_08285 [fliM] + hmeg3_08315 [fliG] acts indirectly on the complex of motC/motA + hmeg3_08170 [motB]/hmeg3_08690 [motB].
* hmeg3_08115 [cheR]/hmeg3_20320 [cheR]/hmeg3_23485 [cheR] activates and inhibits hmeg3_00185 [mcp] group and hmeg3_11505 [aer]/hmeg3_21470 [aer] by methylation.
* hmeg3_08135 [cheZ]/hmeg3_15270 [cheZ] inhibits hmeg3_08130 [cheY] group by dephosphorylation.
* hmeg3_08280 [fliN] inhibits hmeg3_08130 [cheY] group by dephosphorylation.
* D-Ribose activates hmeg3_07035 [rbsB]/hmeg3_21045 [rbsB].
* Serine activates hmeg3_03935 [tsr] group (hmeg3_03935 [tsr], hmeg3_13130 [tsr], hmeg3_15585 [tsr], hmeg3_16345 [tsr]).
* hmeg3_03935 [tsr] group activates the complex of hmeg3_08710 [cheW]/hmeg3_20325 [cheW] + hmeg3_08705 [cheA] group.

## Genes
* hmeg3_00185: methyl-accepting chemotaxis protein [K03406]
* hmeg3_00400: hypothetical protein [K03406]
* hmeg3_00405: hypothetical protein [K03406]
* hmeg3_00780: hypothetical protein [K03406]
* hmeg3_00975: methyl-accepting chemotaxis protein [K03406]
* hmeg3_01385: methyl-accepting chemotaxis protein [K03406]
* hmeg3_01605: methyl-accepting chemotaxis protein [K03406]
* hmeg3_01705: chemotaxis protein [K03406]
* hmeg3_01875: hypothetical protein [K03406]
* hmeg3_03715: hypothetical protein [K03406]
* hmeg3_04065: methyl-accepting chemotaxis protein [K03406]
* hmeg3_05220: chemotaxis protein [K03406]
* hmeg3_05275: methyl-accepting chemotaxis protein [K03406]
* hmeg3_05385: hypothetical protein [K03406]
* hmeg3_05405: hypothetical protein [K03406]
* hmeg3_05870: methyl-accepting chemotaxis protein [K03406]
* hmeg3_06070: hypothetical protein [K03406]
* hmeg3_06150: chemotaxis protein [K03406]
* hmeg3_06155: chemotaxis protein [K03406]
* hmeg3_06160: chemotaxis protein [K03406]
* hmeg3_06325: hypothetical protein [K03406]
* hmeg3_07300: chemotaxis protein [K03406]
* hmeg3_07400: hypothetical protein [K03406]
* hmeg3_08045: chemotaxis protein [K03406]
* hmeg3_08110: chemotaxis protein [K03406]
* hmeg3_08590: methyl-accepting chemotaxis protein [K03406]
* hmeg3_09325: hypothetical protein [K03406]
* hmeg3_09545: hypothetical protein [K03406]
* hmeg3_09870: hypothetical protein [K03406]
* hmeg3_11190: methyl-accepting chemotaxis protein [K03406]
* hmeg3_11420: hypothetical protein [K03406]
* hmeg3_11515: methyl-accepting chemotaxis protein [K03406]
* hmeg3_11900: hypothetical protein [K03406]
* hmeg3_12250: methyl-accepting chemotaxis protein [K03406]
* hmeg3_13490: methyl-accepting chemotaxis protein [K03406]
* hmeg3_13510: chemotaxis protein [K03406]
* hmeg3_15250: chemotaxis protein [K03406]
* hmeg3_17010: methyl-accepting chemotaxis protein [K03406]
* hmeg3_17315: hypothetical protein [K03406]
* hmeg3_19750: methyl-accepting chemotaxis protein [K03406]
* hmeg3_19760: methyl-accepting chemotaxis protein [K03406]
* hmeg3_19770: chemotaxis protein [K03406]
* hmeg3_19885: methyl-accepting chemotaxis protein [K03406]
* hmeg3_20225: hypothetical protein [K03406]
* hmeg3_20330: chemotaxis protein [K03406]
* hmeg3_20335: chemotaxis protein [K03406]
* hmeg3_20355: chemotaxis protein [K03406]
* hmeg3_20755: chemotaxis protein [K03406]
* hmeg3_20865: methyl-accepting chemotaxis protein [K03406]
* hmeg3_21440: methyl-accepting chemotaxis protein [K03406]
* hmeg3_22190: hypothetical protein [K03406]
* hmeg3_23965: hypothetical protein [K03406]
* hmeg3_24095: hypothetical protein [K03406]
* hmeg3_24395: hypothetical protein [K03406]
* hmeg3_03935: hypothetical protein [K05874]
* hmeg3_13130: chemotaxis protein [K05874]
* hmeg3_15585: methyl-accepting chemotaxis protein [K05874]
* hmeg3_16345: hypothetical protein [K05874]
* hmeg3_11505: chemotaxis protein [K03776]
* hmeg3_21470: chemotaxis protein [K03776]
* hmeg3_07035: LacI family transcriptional regulator [K10439]
* hmeg3_21045: BMP family ABC transporter substrate-binding protein [K10439]
* hmeg3_08705: chemotaxis protein CheA [K03407; EC 2.7.13.3]
* hmeg3_11380: chemotaxis protein CheA [K03407; EC 2.7.13.3]
* hmeg3_15275: chemotaxis protein CheA [K03407; EC 2.7.13.3]
* hmeg3_20340: chemotaxis protein CheA [K03407; EC 2.7.13.3]
* hmeg3_08710: chemotaxis protein CheW [K03408]
* hmeg3_20325: chemotaxis protein CheW [K03408]
* hmeg3_08130: chemotaxis protein CheY [K03413]
* hmeg3_08700: response regulator [K03413]
* hmeg3_11395: two-component system response regulator [K03413]
* hmeg3_16550: response regulator [K03413]
* hmeg3_16600: response regulator [K03413]
* hmeg3_20350: two-component system response regulator [K03413]
* hmeg3_16595: chemotaxis protein CheC [K03410]
* hmeg3_08135: protein phosphatase CheZ [K03414]
* hmeg3_15270: chemotaxis protein CheZ [K03414]
* hmeg3_08125: chemotaxis response regulator protein-glutamate methylesterase [K03412; EC 3.1.1.61, 3.5.1.44]
* hmeg3_20310: chemotaxis response regulator protein-glutamate methylesterase [K03412; EC 3.1.1.61, 3.5.1.44]
* hmeg3_23480: chemotaxis protein CheB [K03412; EC 3.1.1.61, 3.5.1.44]
* hmeg3_05865: chemotaxis protein CheV [K03415]
* hmeg3_11510: chemotaxis protein CheV [K03415]
* hmeg3_16620: chemotaxis protein CheV [K03415]
* hmeg3_04985: chemotaxis protein CheD [K03411; EC 3.5.1.44]
* hmeg3_08120: chemotaxis protein CheD [K03411; EC 3.5.1.44]
* hmeg3_20315: chemotaxis protein [K03411; EC 3.5.1.44]
* hmeg3_08115: chemotaxis protein CheR [K00575; EC 2.1.1.80]
* hmeg3_20320: SAM-dependent methyltransferase [K00575; EC 2.1.1.80]
* hmeg3_23485: chemotaxis protein CheR [K00575; EC 2.1.1.80]
* hmeg3_08315: flagellar motor switch protein FliG [K02410]
* hmeg3_08285: flagellar motor switch protein FliM [K02416]
* hmeg3_08280: flagellar motor switch protein FliN [K02417]
* motC (hmeg3_08165): flagellar motor protein [K02556]
* motA (hmeg3_08685): flagellar motor stator protein MotA [K02556]
* hmeg3_08170: flagellar motor protein MotD [K02557]
* hmeg3_08690: flagellar motor protein MotB [K02557]

This pathway is Bacterial chemotaxis - Herbaspirillum sp. meg3.
KEGG pathway hee02030
Class: Cellular Processes > Cell motility

Chemotaxis is the process by which cells sense chemical gradients in their environment and then move towards more favorable conditions. In chemotaxis, events at the receptors control autophosphorylation of the CheA histidine kinase, and the phosphohistidine is the substrate for the response regulator CheY, which catalyzes the transfer of the phosphoryl group to a conserved aspartate. The resulting CheY-P can interact with the switch mechanism in the motor. This interaction causes a change in behavior, such as in direction or speed of rotation of flagella.
